L-methionine biosynthesis via de novo pathway in Granulosicoccus antarcticus IMCC3135

Class: Amino-acid biosynthesis. Proteins placed by automatic annotation (unreviewed entries).

Sub-pathway: L-homoserine from L-aspartate
Step 1 of 3: aspartate kinase (EC 2.7.2.4). Genes: lysC (IMCC3135_11905, A0A2Z2NR46)
  L-aspartate + ATP = 4-phospho-L-aspartate + ADP [RHEA:23776]
Step 2 of 3: aspartate-semialdehyde dehydrogenase (EC 1.2.1.11). Genes: asd2 (IMCC3135_26410, A0A2Z2P3V4)
  L-aspartate 4-semialdehyde + phosphate + NADP(+) = 4-phospho-L-aspartate + NADPH + H(+) [RHEA:24284]
Step 3 of 3: homoserine dehydrogenase (EC 1.1.1.3). Genes: hom (IMCC3135_25385, A0A2Z2P1K6)
  L-homoserine + NAD(+) = L-aspartate 4-semialdehyde + NADH + H(+) [RHEA:15757]

Sub-pathway: O-succinyl-L-homoserine from L-homoserine
Step 1 of 1: homoserine O-succinyltransferase (EC 2.3.1.46). Genes: metA (IMCC3135_04925, A0A2Z2NMZ4)
  L-homoserine + succinyl-CoA = O-succinyl-L-homoserine + CoA [RHEA:22008]

Sub-pathway: L-homocysteine from O-succinyl-L-homoserine
Step 1 of 1. Genes: metZ (IMCC3135_26340, A0A2Z2NVR1)
  O-succinyl-L-homoserine + hydrogen sulfide = L-homocysteine + succinate [RHEA:27826]

Sub-pathway: L-methionine from L-homocysteine (MetH route)
Step 1 of 1: methionine synthase (EC 2.1.1.13). Genes: metH_2 (IMCC3135_29740, A0A2Z2P5M2)
  (6S)-5-methyl-5,6,7,8-tetrahydrofolate + L-homocysteine = (6S)-5,6,7,8-tetrahydrofolate + L-methionine [RHEA:11172]
